L-phenylalanine biosynthesis in Edaphobacter modestus

Class: Amino-acid biosynthesis. Proteins placed by automatic annotation (unreviewed entries).

Sub-pathway: phenylpyruvate from prephenate
Step 1 of 1: prephenate dehydratase (EC 4.2.1.51). Genes: pheA (BDD14_1500, A0A4V2G4B8)
  prephenate + H(+) = 3-phenylpyruvate + CO2 + H2O [RHEA:21648]
